AGORA2 Salmonella bongori N268 08: Transport, periplasmatic (part 2 of 2)
Organism: Salmonella bongori N268 08
341 reactions.

170. Glycyl-L-glutamine transport via ABC system, periplasmatic (GLYGLNabcpp)
   ATP [cytosol] + Glycyl-L-glutamine [periplasm] + H2O [cytosol] => ADP [cytosol] + Glycyl-L-glutamine [cytosol] + H+ [cytosol] + phosphate [cytosol]

171. Glycyl-L-glutamate diffusion extracellular to periplasm (GLYGLUtex)
   Glycyl-L-glutamate [extracellular space] <=> Glycyl-L-glutamate [periplasm]

172. Glycyl-L-glutamate transport via ABC system, periplasmatic (GLYGLUabcpp)
   ATP [cytosol] + Glycyl-L-glutamate [periplasm] + H2O [cytosol] => ADP [cytosol] + Glycyl-L-glutamate [cytosol] + H+ [cytosol] + phosphate [cytosol]

173. Glycylleucine diffusion extracellular to periplasm (GLYLEUtex)
   Glycylleucine [extracellular space] <=> Glycylleucine [periplasm]

174. Transport of Glycylleucine by the Apical Pept1 Amino Acid Transporters, periplasmatic (GLYLEUPEPT1tcpp)
   Glycylleucine [periplasm] + H+ [periplasm] => Glycylleucine [cytosol] + H+ [cytosol]

175. Glycyl-L-methionine diffusion extracellular to periplasm (GLYMETtex)
   Glycyl-L-methionine [extracellular space] <=> Glycyl-L-methionine [periplasm]

176. Glycyl-L-methionine transport via ABC system, periplasmatic (GLYMETabcpp)
   ATP [cytosol] + Glycyl-L-methionine [periplasm] + H2O [cytosol] => ADP [cytosol] + Glycyl-L-methionine [cytosol] + H+ [cytosol] + phosphate [cytosol]

177. Glycylphenylalanine diffusion extracellular to periplasm (GLYPHEtex)
   Glycylphenylalanine [extracellular space] <=> Glycylphenylalanine [periplasm]

178. Glycyl-L-phenylalanine transport via ABC system, periplasmatic (GLYPHEabcpp)
   ATP [cytosol] + Glycylphenylalanine [periplasm] + H2O [cytosol] => ADP [cytosol] + Glycylphenylalanine [cytosol] + H+ [cytosol] + phosphate [cytosol]

179. Glycylproline diffusion extracellular to periplasm (GLYPROtex)
   Glycylproline [extracellular space] <=> Glycylproline [periplasm]

180. Glycyl-L-proline transport via ABC system, periplasmatic (GLYPROabcpp)
   ATP [cytosol] + Glycylproline [periplasm] + H2O [cytosol] => ADP [cytosol] + Glycylproline [cytosol] + H+ [cytosol] + phosphate [cytosol]

181. Glycyl-L-tyrosine diffusion extracellular to periplasm (GLYTYRtex)
   Glycyl-L-tyrosine [extracellular space] <=> Glycyl-L-tyrosine [periplasm]

182. Glycyl-L-tyrosine transport via ABC system, periplasmatic (GLYTYRabcpp)
   ATP [cytosol] + Glycyl-L-tyrosine [periplasm] + H2O [cytosol] => ADP [cytosol] + Glycyl-L-tyrosine [cytosol] + H+ [cytosol] + phosphate [cytosol]

183. Glycine diffusion extracellular to periplasm (GLYtex)
   Glycine [extracellular space] <=> Glycine [periplasm]

184. Glycine Reversible Transport via Proton Symport, periplasmatic (GLYt2rpp)
   Glycine [periplasm] + H+ [periplasm] <=> Glycine [cytosol] + H+ [cytosol]

185. Guanosine diffusion extracellular to periplasm (GSNtex)
   Guanosine [extracellular space] <=> Guanosine [periplasm]

186. Guanosine Transport in via Proton Symport Reversible, periplasmatic (GSNt2rpp)
   Guanosine [periplasm] + H+ [periplasm] <=> Guanosine [cytosol] + H+ [cytosol]

187. Water diffusion extracellular to periplasm (H2Otex)
   H2O [extracellular space] <=> H2O [periplasm]

188. H2O Transport via Diffusion, periplasmatic (H2Otpp)
   H2O [periplasm] <=> H2O [cytosol]

189. Hexadecanoate (n-C16:0) diffusion extracellular to periplasm (HDCAtex)
   Hexadecanoate (n-C16:0) [extracellular space] <=> Hexadecanoate (n-C16:0) [periplasm]

190. Hexadecanoate transport via proton symport, periplasmatic (HDCAt2pp)
   H+ [periplasm] + Hexadecanoate (n-C16:0) [periplasm] => H+ [cytosol] + Hexadecanoate (n-C16:0) [cytosol]

191. Mercury (Hg+2) ABC transporter, periplasmatic (HG2abcpp)
   ATP [cytosol] + H2O [cytosol] + Hg2+ [cytosol] => ADP [cytosol] + H+ [cytosol] + Hg2+ [periplasm] + phosphate [cytosol]

192. Hg2+ diffusion extracellular to periplasm (HG2tex)
   Hg2+ [extracellular space] <=> Hg2+ [periplasm]

193. L-histidine diffusion extracellular to periplasm (HIS_Ltex)
   L-histidine [extracellular space] <=> L-histidine [periplasm]

194. L-histidine transport via ABC system, periplasmatic (HISabcpp), EC 3.6.3.21
   ATP [cytosol] + H2O [cytosol] + L-histidine [periplasm] => ADP [cytosol] + H+ [cytosol] + L-histidine [cytosol] + phosphate [cytosol]

195. Hypoxanthine diffusion extracellular to periplasm (HXANtex)
   Hypoxanthine [extracellular space] <=> Hypoxanthine [periplasm]

196. Hypoxanthine transport irreversible, periplasmatic (HYXNtipp)
   Hypoxanthine [periplasm] => Hypoxanthine [cytosol]

197. proton diffusion extracellular to periplasm (Htex)
   H+ [extracellular space] <=> H+ [periplasm]

198. L-Idonate diffusion extracellular to periplasm (IDON_Ltex)
   L-Idonate [extracellular space] <=> L-Idonate [periplasm]

199. L-idonate transport via proton symport, reversible, periplasmatic (IDONt2rpp), EC 3.6.3
   H+ [periplasm] + L-Idonate [periplasm] <=> H+ [cytosol] + L-Idonate [cytosol]

200. L-isoleucine diffusion extracellular to periplasm (ILE_Ltex)
   L-isoleucine [extracellular space] <=> L-isoleucine [periplasm]

201. L-isoleucine transport via ABC system, periplasmatic (ILEabcpp)
   ATP [cytosol] + H2O [cytosol] + L-isoleucine [periplasm] => ADP [cytosol] + H+ [cytosol] + L-isoleucine [cytosol] + phosphate [cytosol]

202. L-isoleucine reversible transport via proton symport, periplasmatic (ILEt2rpp)
   H+ [periplasm] + L-isoleucine [periplasm] <=> H+ [cytosol] + L-isoleucine [cytosol]

203. Inosine diffusion extracellular to periplasm (INStex)
   Inosine [extracellular space] <=> Inosine [periplasm]

204. Inosine Transport in via Proton Symport, Reversible, periplasmatic (INSt2pp)
   H+ [periplasm] + Inosine [periplasm] <=> H+ [cytosol] + Inosine [cytosol]

205. potassium diffusion extracellular to periplasm (Ktex)
   potassium [extracellular space] <=> potassium [periplasm]

206. potassium transport via uniport reversible (facilitated diffusion), periplasmatic (Kt1rpp)
   potassium [periplasm] <=> potassium [cytosol]

207. potassium proton antiporter irreversible, periplasmatic (Kt3pp)
   H+ [periplasm] + potassium [cytosol] => H+ [cytosol] + potassium [periplasm]

208. D-lactate diffusion extracellular to periplasm (LAC_Dtex)
   D-lactate [extracellular space] <=> D-lactate [periplasm]

209. D-Lactate Transport via Proton Symport, periplasmatic (D_LACt2pp)
   H+ [periplasm] + D-lactate [periplasm] <=> H+ [cytosol] + D-lactate [cytosol]

210. L-lactate diffusion extracellular to periplasm (LAC_Ltex)
   L-lactate [extracellular space] <=> L-lactate [periplasm]

211. L-Lactate Reversible Transport via Proton Symport, periplasmatic (L_LACt2rpp)
   H+ [periplasm] + L-lactate [periplasm] <=> H+ [cytosol] + L-lactate [cytosol]

212. L-leucine diffusion extracellular to periplasm (LEU_Ltex)
   L-leucine [extracellular space] <=> L-leucine [periplasm]

213. L-leucine transport via ABC system, periplasmatic (LEUabcpp)
   ATP [cytosol] + H2O [cytosol] + L-leucine [periplasm] => ADP [cytosol] + H+ [cytosol] + L-leucine [cytosol] + phosphate [cytosol]

214. L-leucine reversible transport via proton symport, periplasmatic (LEUt2rpp)
   H+ [periplasm] + L-leucine [periplasm] <=> H+ [cytosol] + L-leucine [cytosol]

215. Maltohexaose diffusion extracellular to periplasm (MALTHXtex)
   Maltohexaose [extracellular space] <=> Maltohexaose [periplasm]

216. maltohexaose transport via ABC system, periplasmatic (MALTHXabcpp)
   ATP [cytosol] + H2O [cytosol] + Maltohexaose [periplasm] => ADP [cytosol] + H+ [cytosol] + Maltohexaose [cytosol] + phosphate [cytosol]

217. maltotriose diffusion extracellular to periplasm (MALTTRtex)
   maltotriose [extracellular space] <=> maltotriose [periplasm]

218. Maltotriose transport via ABC system, periplasmatic (MALTTRabcpp), EC 3.6.3
   ATP [cytosol] + H2O [cytosol] + maltotriose [periplasm] => ADP [cytosol] + H+ [cytosol] + maltotriose [cytosol] + phosphate [cytosol]

219. Maltose diffusion extracellular to periplasm (MALTtex)
   Maltose [extracellular space] <=> Maltose [periplasm]

220. maltose transport via ABC system, periplasmatic (MALTabcpp), EC 3.6.3.19
   ATP [cytosol] + H2O [cytosol] + Maltose [periplasm] => ADP [cytosol] + H+ [cytosol] + Maltose [cytosol] + phosphate [cytosol]

221. maltose transport via PEP:Pyr PTS, periplasmatic (MALTptspp)
   Maltose [periplasm] + Phosphoenolpyruvate [cytosol] => Maltose 6-phosphate [cytosol] + Pyruvate [cytosol]

222. (S)-malate(2-) diffusion extracellular to periplasm (MAL_Ltex)
   L-malate [extracellular space] <=> L-malate [periplasm]

223. na1[c]/malate symporter, periplasmatic (MALNAtpp)
   L-malate [periplasm] + Sodium [periplasm] <=> L-malate [cytosol] + Sodium [cytosol]

224. L-malate reversible transport via proton symport, periplasmatic (MALt2rpp)
   H+ [periplasm] + L-malate [periplasm] <=> H+ [cytosol] + L-malate [cytosol]

225. Malate transport via proton symport (2 H), periplasmatic (MALt2_2pp)
   2 H+ [periplasm] + L-malate [periplasm] => 2 H+ [cytosol] + L-malate [cytosol]

226. D-Mannose 6-phosphate diffusion extracellular to periplasm (MAN6Ptex)
   D-Mannose 6-phosphate [extracellular space] <=> D-Mannose 6-phosphate [periplasm]

227. Mannose-6-phosphate transport via phosphate antiport, periplasmatic (MAN6Pt6_2pp)
   D-Mannose 6-phosphate [periplasm] + 2 phosphate [cytosol] => D-Mannose 6-phosphate [cytosol] + 2 phosphate [periplasm]

228. mannotriose (beta-1,4) diffusion extracellular to periplasm (MANTRtex)
   mannotriose (beta-1,4) [extracellular space] <=> mannotriose (beta-1,4) [periplasm]

229. mannotriose transport via ABC transporter, periplasmatic (MANTRabcpp)
   ATP [cytosol] + H2O [cytosol] + mannotriose (beta-1,4) [periplasm] => ADP [cytosol] + H+ [cytosol] + mannotriose (beta-1,4) [cytosol] + phosphate [cytosol]

230. D-Mannose diffusion extracellular to periplasm (MANtex)
   D-Mannose [extracellular space] <=> D-Mannose [periplasm]

231. D-mannose transport via PEP:Pyr PTS, periplasmatic (MANptspp)
   D-Mannose [periplasm] + Phosphoenolpyruvate [cytosol] => D-Mannose 6-phosphate [cytosol] + Pyruvate [cytosol]

232. Melibiose diffusion extracellular to periplasm (MELIBtex)
   Melibiose [extracellular space] <=> Melibiose [periplasm]

233. Melibiose transport in via symport, reversible, periplasmatic (MELIBt2rpp)
   H+ [periplasm] + Melibiose [periplasm] <=> H+ [cytosol] + Melibiose [cytosol]

234. L-methionyl-L-alanine diffusion extracellular to periplasm (METALAtex)
   L-methionyl-L-alanine [extracellular space] <=> L-methionyl-L-alanine [periplasm]

235. L-methionyl-L-alanine transport via ABC system, periplasmatic (METALAabcpp)
   ATP [cytosol] + H2O [cytosol] + L-methionyl-L-alanine [periplasm] => ADP [cytosol] + H+ [cytosol] + L-methionyl-L-alanine [cytosol] + phosphate [cytosol]

236. L-methionine-R-sulfoxide diffusion extracellular to periplasm (METSOX_R_Ltex)
   L-methionine-R-sulfoxide [extracellular space] <=> L-methionine-R-sulfoxide [periplasm]

237. L-methionine R-oxide transport via ABC system, periplasmatic (METSOX2abcpp)
   ATP [cytosol] + H2O [cytosol] + L-methionine-R-sulfoxide [periplasm] => ADP [cytosol] + H+ [cytosol] + L-methionine-R-sulfoxide [cytosol] + phosphate [cytosol]

238. L-Methionine Sulfoxide diffusion extracellular to periplasm (METSOX_S_Ltex)
   L-Methionine Sulfoxide [extracellular space] <=> L-Methionine Sulfoxide [periplasm]

239. L-methionine S-oxide transport via ABC system, periplasmatic (METSOX1abcpp)
   ATP [cytosol] + H2O [cytosol] + L-Methionine Sulfoxide [periplasm] => ADP [cytosol] + H+ [cytosol] + L-Methionine Sulfoxide [cytosol] + phosphate [cytosol]

240. D-Methionine diffusion extracellular to periplasm (MET_Dtex)
   D-Methionine [extracellular space] <=> D-Methionine [periplasm]

241. D-methionine transport via ABC system, periplasmatic (METDabcpp)
   ATP [cytosol] + H2O [cytosol] + D-Methionine [periplasm] => ADP [cytosol] + H+ [cytosol] + D-Methionine [cytosol] + phosphate [cytosol]

242. L-methionine diffusion extracellular to periplasm (MET_Ltex)
   L-methionine [extracellular space] <=> L-methionine [periplasm]

243. L-methionine transport via ABC system, periplasmatic (METabcpp)
   ATP [cytosol] + H2O [cytosol] + L-methionine [periplasm] => ADP [cytosol] + H+ [cytosol] + L-methionine [cytosol] + phosphate [cytosol]

244. magnesium diffusion extracellular to periplasm (MG2tex)
   magnesium [extracellular space] <=> magnesium [periplasm]

245. magnesium transport via ABC system, periplasmatic (MG2abcpp)
   ATP [cytosol] + H2O [cytosol] + magnesium [periplasm] => ADP [cytosol] + H+ [cytosol] + magnesium [cytosol] + phosphate [cytosol]

246. magnesium transport in/out via permease (no H+), periplasmatic (MGt5pp)
   magnesium [cytosol] <=> magnesium [periplasm]

247. Mn2+ diffusion extracellular to periplasm (MN2tex)
   Mn2+ [extracellular space] <=> Mn2+ [periplasm]

248. manganese transport via ABC system, periplasmatic (MNabcpp)
   ATP [cytosol] + H2O [cytosol] + Mn2+ [periplasm] => ADP [cytosol] + H+ [cytosol] + Mn2+ [cytosol] + phosphate [cytosol]

249. manganese transport in via proton symport, periplasmatic (MNt2pp)
   H+ [periplasm] + Mn2+ [periplasm] => H+ [cytosol] + Mn2+ [cytosol]

250. D-Mannitol diffusion extracellular to periplasm (MNLtex)
   D-Mannitol [extracellular space] <=> D-Mannitol [periplasm]

251. mannitol transport via PEP:Pyr PTS, periplasmatic (MNLptspp)
   D-Mannitol [periplasm] + Phosphoenolpyruvate [cytosol] => D-Mannitol 1-phosphate [cytosol] + Pyruvate [cytosol]

252. Sodium diffusion extracellular to periplasm (NA1tex)
   Sodium [extracellular space] <=> Sodium [periplasm]

253. sodium transport out via proton antiport, periplasmatic (NAt3pp)
   H+ [periplasm] + Sodium [cytosol] => H+ [cytosol] + Sodium [periplasm]

254. Transport of Ammonium ion, periplasmatic (NH4tbpp)
   Ammonium [periplasm] <=> Ammonium [cytosol]

255. Ammonium diffusion extracellular to periplasm (NH4tex)
   Ammonium [extracellular space] <=> Ammonium [periplasm]

256. nickel diffusion extracellular to periplasm (NI2tex)
   nickel [extracellular space] <=> nickel [periplasm]

257. nickel transport via ABC system, periplasmatic (NIabcpp)
   ATP [cytosol] + H2O [cytosol] + nickel [periplasm] => ADP [cytosol] + H+ [cytosol] + nickel [cytosol] + phosphate [cytosol]

258. NMN diffusion extracellular to periplasm (NMNtex)
   NMN [extracellular space] <=> NMN [periplasm]

259. NMN permease, periplasmatic (NMNPpp)
   NMN [periplasm] => NMN [cytosol]

260. O2 transport in via diffusion, periplasmatic (O2t5ipp)
   O2 [periplasm] => O2 [cytosol]

261. O2 diffusion extracellular to periplasm (O2tex)
   O2 [extracellular space] <=> O2 [periplasm]

262. octadecanoate (n-C18:0) diffusion extracellular to periplasm (OCDCAtex)
   octadecanoate (n-C18:0) [extracellular space] <=> octadecanoate (n-C18:0) [periplasm]

263. Octadecanoate transport via proton symport, periplasmatic (OCDCAt2pp)
   H+ [periplasm] + octadecanoate (n-C18:0) [periplasm] => H+ [cytosol] + octadecanoate (n-C18:0) [cytosol]

264. Lead diffusion extracellular to periplasm (PBtex)
   Lead [extracellular space] <=> Lead [periplasm]

265. Lead (Pb+2) ABC transporter, periplasmatic (PBtpp)
   ATP [cytosol] + H2O [cytosol] + Lead [cytosol] => ADP [cytosol] + H+ [cytosol] + Lead [periplasm] + phosphate [cytosol]

266. Protoheme diffusion extracellular to periplasm (PHEMEtex)
   Protoheme [extracellular space] <=> Protoheme [periplasm]

267. Heme transport via ABC system, periplasmatic (HEMEtipp)
   ATP [cytosol] + H2O [cytosol] + Protoheme [periplasm] => ADP [cytosol] + H+ [cytosol] + Protoheme [cytosol] + phosphate [cytosol]

268. L-phenylalanine diffusion extracellular to periplasm (PHE_Ltex)
   L-phenylalanine [extracellular space] <=> L-phenylalanine [periplasm]

269. L-phenylalanine reversible transport via proton symport, periplasmatic (PHEt2rpp)
   H+ [periplasm] + L-phenylalanine [periplasm] <=> H+ [cytosol] + L-phenylalanine [cytosol]

270. phosphate transport via ABC system, periplasmatic (PIabcpp)
   ATP [cytosol] + H2O [cytosol] + phosphate [periplasm] => ADP [cytosol] + H+ [cytosol] + 2 phosphate [cytosol]

271. PIt6b irreversible, periplasmatic (PIt6bipp)
   H+ [periplasm] + phosphate [periplasm] => H+ [cytosol] + phosphate [cytosol]

272. PIt7ir, periplasmatic (PIt7irpp)
   3 Sodium [periplasm] + phosphate [periplasm] => 3 Sodium [cytosol] + phosphate [cytosol]

273. hydrogenphosphate diffusion extracellular to periplasm (PItex)
   phosphate [extracellular space] <=> phosphate [periplasm]

274. (R)-Pantothenate diffusion extracellular to periplasm (PNTO_Rtex)
   (R)-Pantothenate [extracellular space] <=> (R)-Pantothenate [periplasm]

275. Pantothenate sodium symporter, periplasmatic (PNTOt4pp)
   Sodium [periplasm] + (R)-Pantothenate [periplasm] => Sodium [cytosol] + (R)-Pantothenate [cytosol]

276. Diphosphate export via proton symport, periplasmatic (PPIt2epp)
   H+ [cytosol] + Diphosphate [cytosol] => H+ [periplasm] + Diphosphate [periplasm]

277. Diphosphate diffusion extracellular to periplasm (PPItex)
   Diphosphate [extracellular space] <=> Diphosphate [periplasm]

278. Phenylpropanoate diffusion extracellular to periplasm (PPPNtex)
   Phenylpropanoate [extracellular space] <=> Phenylpropanoate [periplasm]

279. 3-phenylpropionate transport via proton symport, reversible, periplasmatic (PPPNt2rpp)
   H+ [periplasm] + Phenylpropanoate [periplasm] <=> H+ [cytosol] + Phenylpropanoate [cytosol]

280. L-proline diffusion extracellular to periplasm (PRO_Ltex)
   L-proline [extracellular space] <=> L-proline [periplasm]

281. Transport of Proline via Pat4, periplasmatic (PROPAT4tepp)
   L-proline [periplasm] <=> L-proline [cytosol]

282. L-proline transport via ABC system, periplasmatic (PROabcpp)
   ATP [cytosol] + H2O [cytosol] + L-proline [periplasm] => ADP [cytosol] + H+ [cytosol] + phosphate [cytosol] + L-proline [cytosol]

283. L proline transport in via proton symport, periplasmatic (PROt2pp)
   H+ [periplasm] + L-proline [periplasm] => H+ [cytosol] + L-proline [cytosol]

284. Na+/Proline-L Symporter, periplasmatic (PROt4pp)
   Sodium [periplasm] + L-proline [periplasm] => Sodium [cytosol] + L-proline [cytosol]

285. Putrescine diffusion extracellular to periplasm (PTRCtex)
   Putrescine [extracellular space] <=> Putrescine [periplasm]

286. Putrescine-ABC transport, periplasmatic (PTRCabcpp), EC 3.6.3.31
   ATP [cytosol] + H2O [cytosol] + Putrescine [periplasm] => ADP [cytosol] + H+ [cytosol] + phosphate [cytosol] + Putrescine [cytosol]

287. putrescine transport in via proton symport, periplasmatic (PTRCt2pp)
   H+ [periplasm] + Putrescine [periplasm] => H+ [cytosol] + Putrescine [cytosol]

288. D-ribose diffusion extracellular to periplasm (RIB_Dtex)
   D-ribose [extracellular space] <=> D-ribose [periplasm]

289. D-ribose transport via ABC system, periplasmatic (RIBabcpp), EC 3.6.3.17
   ATP [cytosol] + H2O [cytosol] + D-ribose [periplasm] => ADP [cytosol] + H+ [cytosol] + phosphate [cytosol] + D-ribose [cytosol]

290. D-ribose transport out via ABC system, periplasmatic (RIBABCtepp)
   ATP [cytosol] + H2O [cytosol] + D-ribose [cytosol] => ADP [cytosol] + H+ [cytosol] + phosphate [cytosol] + D-ribose [periplasm]

291. L-Rhamnose diffusion extracellular to periplasm (RMNtex)
   L-Rhamnose [extracellular space] <=> L-Rhamnose [periplasm]

292. L-rhamnose transport via proton symport, periplasmatic (RMNt2pp)
   H+ [periplasm] + L-Rhamnose [periplasm] <=> H+ [cytosol] + L-Rhamnose [cytosol]

293. Salicin diffusion extracellular to periplasm (SALCNtex)
   Salicin [extracellular space] <=> Salicin [periplasm]

294. salicin transport via PEP:Pyr PTS, periplasmatic (SALCptspp)
   Phosphoenolpyruvate [cytosol] + Salicin [periplasm] => Pyruvate [cytosol] + Salicin 6-phosphate [cytosol]

295. D-glucitol diffusion extracellular to periplasm (SBT_Dtex)
   D-glucitol [extracellular space] <=> D-glucitol [periplasm]

296. D sorbitol transport via PEPPyr PTS, periplasmatic (SBTptspp)
   Phosphoenolpyruvate [cytosol] + D-glucitol [periplasm] => Pyruvate [cytosol] + D-Sorbitol 6-phosphate [cytosol]

297. D sorbitol transport in via proton symport, periplasmatic (SBTt6pp)
   H+ [periplasm] + D-glucitol [periplasm] <=> H+ [cytosol] + D-glucitol [cytosol]

298. D-serine diffusion extracellular to periplasm (SER_Dtex)
   D-serine [extracellular space] <=> D-serine [periplasm]

299. d_Serine transport via proton symport, periplasmatic (DSERt2rpp)
   H+ [periplasm] + D-serine [periplasm] <=> H+ [cytosol] + D-serine [cytosol]

300. L-serine diffusion extracellular to periplasm (SER_Ltex)
   L-serine [extracellular space] <=> L-serine [periplasm]

301. L-serine reversible transport via proton symport, periplasmatic (SERt2rpp)
   H+ [periplasm] + L-serine [periplasm] <=> H+ [cytosol] + L-serine [cytosol]

302. Siroheme diffusion extracellular to periplasm (SHEMEtex)
   Siroheme [extracellular space] <=> Siroheme [periplasm]

303. Siroheme transport via ABC system, periplasmatic (SHEMEabcpp)
   ATP [cytosol] + H2O [cytosol] + Siroheme [periplasm] => ADP [cytosol] + H+ [cytosol] + phosphate [cytosol] + Siroheme [cytosol]

304. sulfate diffusion extracellular to periplasm (SO4tex)
   sulfate [extracellular space] <=> sulfate [periplasm]

305. sulfate transport in via proton symport, periplasmatic (SO4t2pp)
   H+ [periplasm] + sulfate [periplasm] <=> H+ [cytosol] + sulfate [cytosol]

306. sulfate transport via ABC system, periplasmatic (SULabcpp), EC 3.6.3.25
   ATP [cytosol] + H2O [cytosol] + sulfate [periplasm] => ADP [cytosol] + H+ [cytosol] + phosphate [cytosol] + sulfate [cytosol]

307. Spermidine diffusion extracellular to periplasm (SPMDtex)
   Spermidine [extracellular space] <=> Spermidine [periplasm]

308. spermidine transport via ABC system, periplasmatic (SPMDabcpp), EC 3.6.3.31
   ATP [cytosol] + H2O [cytosol] + Spermidine [periplasm] => ADP [cytosol] + H+ [cytosol] + phosphate [cytosol] + Spermidine [cytosol]

309. Sucrose diffusion extracellular to periplasm (SUCRtex)
   Sucrose [extracellular space] <=> Sucrose [periplasm]

310. sucrose transport via PEP:Pyr PTS, periplasmatic (SUCptspp)
   Phosphoenolpyruvate [cytosol] + Sucrose [periplasm] => Pyruvate [cytosol] + Sucrose 6-phosphate [cytosol]

311. Thiamin diffusion extracellular to periplasm (THMtex)
   Thiamin [extracellular space] <=> Thiamin [periplasm]

312. thiamine transport via ABC system, periplasmatic (THMabcpp)
   ATP [cytosol] + H2O [cytosol] + Thiamin [periplasm] => ADP [cytosol] + H+ [cytosol] + phosphate [cytosol] + Thiamin [cytosol]

313. L-threonine diffusion extracellular to periplasm (THR_Ltex)
   L-threonine [extracellular space] <=> L-threonine [periplasm]

314. L-threonine reversible transport via proton symport, periplasmatic (THRt2rpp)
   H+ [periplasm] + L-threonine [periplasm] <=> H+ [cytosol] + L-threonine [cytosol]

315. Thymidine diffusion extracellular to periplasm (THYMDtex)
   Thymidine [extracellular space] <=> Thymidine [periplasm]

316. Thymidine Transport in via Proton Symport Reversible, periplasmatic (THMDt2rpp)
   H+ [periplasm] + Thymidine [periplasm] <=> H+ [cytosol] + Thymidine [cytosol]

317. Trimethylamine N-oxide diffusion extracellular to periplasm (TMAOtex)
   Trimethylamine N-oxide [extracellular space] <=> Trimethylamine N-oxide [periplasm]

318. trimethylamine diffusion extracellular to periplasm (TMAtex)
   trimethylamine [extracellular space] <=> trimethylamine [periplasm]

319. Trehalose diffusion extracellular to periplasm (TREtex)
   Trehalose [extracellular space] <=> Trehalose [periplasm]

320. trehalose transport via PEP:Pyr PTS, periplasmatic (TREptspp), EC 2.7.1.69
   Phosphoenolpyruvate [cytosol] + Trehalose [periplasm] => Pyruvate [cytosol] + alpha,alpha-Trehalose 6-phosphate [cytosol]

321. L-tryptophan diffusion extracellular to periplasm (TRP_Ltex)
   L-tryptophan [extracellular space] <=> L-tryptophan [periplasm]

322. L-tryptophan reversible transport via proton symport, periplasmatic (TRPt2rpp)
   H+ [periplasm] + L-tryptophan [periplasm] <=> H+ [cytosol] + L-tryptophan [cytosol]

323. thiosulfate(2-) diffusion extracellular to periplasm (TSULtex)
   thiosulfate(2-) [extracellular space] <=> thiosulfate(2-) [periplasm]

324. thiosulfate transport via ABC system, periplasmatic (TSULabcpp), EC 3.6.3.25
   ATP [cytosol] + H2O [cytosol] + thiosulfate(2-) [periplasm] => ADP [cytosol] + H+ [cytosol] + phosphate [cytosol] + thiosulfate(2-) [cytosol]

325. tetradecanoate (n-C14:0) diffusion extracellular to periplasm (TTDCAtex)
   tetradecanoate (n-C14:0) [extracellular space] <=> tetradecanoate (n-C14:0) [periplasm]

326. Tetradecanoate transport via proton symport, periplasmatic (TTDCAt2pp)
   H+ [periplasm] + tetradecanoate (n-C14:0) [periplasm] => H+ [cytosol] + tetradecanoate (n-C14:0) [cytosol]

327. L-tyrosine diffusion extracellular to periplasm (TYR_Ltex)
   L-tyrosine [extracellular space] <=> L-tyrosine [periplasm]

328. L-tyrosine reversible transport via proton symport, periplasmatic (TYRt2rpp)
   H+ [periplasm] + L-tyrosine [periplasm] <=> H+ [cytosol] + L-tyrosine [cytosol]

329. uracil diffusion extracellular to periplasm (URAtex)
   uracil [extracellular space] <=> uracil [periplasm]

330. uracil transport in via proton symport, periplasmatic (URAt2pp)
   H+ [periplasm] + uracil [periplasm] => H+ [cytosol] + uracil [cytosol]

331. Uridine diffusion extracellular to periplasm (URItex)
   Uridine [extracellular space] <=> Uridine [periplasm]

332. Uridine Transport in via Proton Symport Reversible, periplasmatic (URIt2rpp)
   H+ [periplasm] + Uridine [periplasm] <=> H+ [cytosol] + Uridine [cytosol]

333. L-valine diffusion extracellular to periplasm (VAL_Ltex)
   L-valine [extracellular space] <=> L-valine [periplasm]

334. L-valine transport via ABC system, periplasmatic (VALabcpp)
   ATP [cytosol] + H2O [cytosol] + L-valine [periplasm] => ADP [cytosol] + H+ [cytosol] + phosphate [cytosol] + L-valine [cytosol]

335. L-valine reversible transport via proton symport, periplasmatic (VALt2rpp)
   H+ [periplasm] + L-valine [periplasm] <=> H+ [cytosol] + L-valine [cytosol]

336. Xanthine diffusion extracellular to periplasm (XANtex)
   Xanthine [extracellular space] <=> Xanthine [periplasm]

337. xanthine transport in via proton symport, periplasmatic (XANt2pp)
   H+ [periplasm] + Xanthine [periplasm] => H+ [cytosol] + Xanthine [cytosol]

338. aldehydo-D-xylose diffusion extracellular to periplasm (XYL_Dtex)
   aldehydo-D-xylose [extracellular space] <=> aldehydo-D-xylose [periplasm]

339. D-Xylose Reversible Transport, periplasmatic (XYLtpp)
   aldehydo-D-xylose [periplasm] <=> aldehydo-D-xylose [cytosol]

340. Zinc diffusion extracellular to periplasm (ZN2tex)
   Zinc [extracellular space] <=> Zinc [periplasm]

341. zinc transport via ABC system, periplasmatic (ZNabcpp), EC 3.6.3.5
   ATP [cytosol] + H2O [cytosol] + Zinc [periplasm] => ADP [cytosol] + H+ [cytosol] + phosphate [cytosol] + Zinc [cytosol]